Disease: congenital myopathy 10A
Species: Mus musculus
Database: Rat Genome Database disease ontology annotations
Description: A congenital myopathy characterized by proximal and generalized muscle weakness, respiratory difficulties, joint contractures, and scoliosis that has material basis in homozygous or compound heterozygous mutation in MEGF10 on chromosome 5q23.2.
Identifier: DOID:0111333
Synonyms: CMYO10A; CMYP10A; congenital myopathy 10A, severe variant; early-onset myopathy-areflexia-respiratory distress-dysphagia syndrome; EMARDD; MEGF10-related myopathy
Parent terms: is a autosomal recessive disease; is a congenital myopathy; is a Deglutition Disorders; is a Respiration Disorders; is a Abnormal Reflexes
Evidence codes: ISO sequence orthology

Genes annotated directly (1):
- Megf10 (multiple EGF-like-domains 10): ISO from OMIM; ISO from ClinVar PMID:16199547
